UDP-N-acetyl-alpha-D-glucosamine biosynthesis in Streptomyces venezuelae

Class: Nucleotide-sugar biosynthesis. Proteins placed by automatic annotation (unreviewed entries).

Sub-pathway: UDP-N-acetyl-alpha-D-glucosamine from N-acetyl-alpha-D-glucosamine 1-phosphate
Step 1 of 1: UDP-N-acetylglucosamine diphosphorylase (EC 2.7.7.23); glucosamine-1-phosphate N-acetyltransferase (EC 2.3.1.157). Genes: glmU (DEJ47_15660, A0A5P2BD71)
  N-acetyl-alpha-D-glucosamine 1-phosphate + UTP + H(+) = UDP-N-acetyl-alpha-D-glucosamine + diphosphate [RHEA:13509]
  alpha-D-glucosamine 1-phosphate + acetyl-CoA = N-acetyl-alpha-D-glucosamine 1-phosphate + CoA + H(+) [RHEA:13725]
